A KEGG organism pathway
Organism: Paenalcaligenes hominis (Prokaryotes > Bacteria > Betaproteobacteria > Paenalcaligenes)
Derived from the reference map by orthology, which does not show that the pathway is active here.

Reactions:
* L-Tyrosine => L-Tyrosyl-tRNA(Tyr). ATP + L-Tyrosine + tRNA(Tyr) <=> AMP + Diphosphate + L-Tyrosyl-tRNA(Tyr) (R02918, EC 6.1.1.1). Catalysed by tyrosyl-tRNA synthetase: PAEH1_06515.
* L-Alanine => L-Alanyl-tRNA. ATP + L-Alanine + tRNA(Ala) <=> AMP + Diphosphate + L-Alanyl-tRNA (R03038, EC 6.1.1.7). Catalysed by alanyl-tRNA synthetase: PAEH1_04200.
* L-Arginine => L-Arginyl-tRNA(Arg). ATP + L-Arginine + tRNA(Arg) <=> AMP + Diphosphate + L-Arginyl-tRNA(Arg) (R03646, EC 6.1.1.19). Catalysed by arginyl-tRNA synthetase: PAEH1_08565.
* L-Asparaginyl-tRNA(Asn) => L-Aspartyl-tRNA(Asn). L-Asparaginyl-tRNA(Asn) + L-Glutamate + Orthophosphate + ADP <=> L-Aspartyl-tRNA(Asn) + L-Glutamine + ATP + H2O (R04212, EC 6.3.5.6). Catalysed by aspartyl-tRNA(Asn)/glutamyl-tRNA(Gln) amidotransferase subunit A: PAEH1_05265, PAEH1_06885; aspartyl-tRNA(Asn)/glutamyl-tRNA(Gln) amidotransferase subunit B: gatB (PAEH1_06890); aspartyl-tRNA(Asn)/glutamyl-tRNA(Gln) amidotransferase subunit C: PAEH1_06880.
* Glutaminyl-tRNA => L-Glutamyl-tRNA(Gln). Glutaminyl-tRNA + L-Glutamate + Orthophosphate + ADP <=> L-Glutamyl-tRNA(Gln) + L-Glutamine + ATP + H2O (R03905, EC 6.3.5.7). Catalysed by aspartyl-tRNA(Asn)/glutamyl-tRNA(Gln) amidotransferase subunit A: PAEH1_05265, PAEH1_06885; aspartyl-tRNA(Asn)/glutamyl-tRNA(Gln) amidotransferase subunit B: gatB; aspartyl-tRNA(Asn)/glutamyl-tRNA(Gln) amidotransferase subunit C: PAEH1_06880.
* Glycine => Glycyl-tRNA(Gly). ATP + Glycine + tRNA(Gly) <=> AMP + Diphosphate + Glycyl-tRNA(Gly) (R03654, EC 6.1.1.14). Catalysed by glycyl-tRNA synthetase alpha chain: PAEH1_11565.
* L-Histidine => L-Histidyl-tRNA(His). ATP + L-Histidine + tRNA(His) <=> AMP + Diphosphate + L-Histidyl-tRNA(His) (R03655, EC 6.1.1.21). Catalysed by histidyl-tRNA synthetase: PAEH1_04150.
* L-Lysine => L-Lysyl-tRNA. ATP + L-Lysine + tRNA(Lys) <=> AMP + Diphosphate + L-Lysyl-tRNA (R03658, EC 6.1.1.6). Catalysed by lysyl-tRNA synthetase, class II: PAEH1_03080.
* L-Methionyl-tRNA + 10-Formyltetrahydrofolate <=> Tetrahydrofolate + N-Formylmethionyl-tRNA (R03940, EC 2.1.2.9). Catalysed by methionyl-tRNA formyltransferase: PAEH1_07485.
* L-Phenylalanine => L-Phenylalanyl-tRNA(Phe). ATP + L-Phenylalanine + tRNA(Phe) <=> AMP + Diphosphate + L-Phenylalanyl-tRNA(Phe) (R03660, EC 6.1.1.20). Catalysed by phenylalanyl-tRNA synthetase alpha chain: PAEH1_01085.
* L-Proline => L-Prolyl-tRNA(Pro). ATP + L-Proline + tRNA(Pro) <=> AMP + Diphosphate + L-Prolyl-tRNA(Pro) (R03661, EC 6.1.1.15). Catalysed by prolyl-tRNA synthetase: PAEH1_06170.
* L-Serine => L-Seryl-tRNA(Ser). ATP + L-Serine + tRNA(Ser) <=> AMP + Diphosphate + L-Seryl-tRNA(Ser) (R03662, EC 6.1.1.11). Catalysed by seryl-tRNA synthetase: PAEH1_05525.
* L-Tryptophan => L-Tryptophanyl-tRNA(Trp). ATP + L-Tryptophan + tRNA(Trp) <=> AMP + Diphosphate + L-Tryptophanyl-tRNA(Trp) (R03664, EC 6.1.1.2). Catalysed by tryptophanyl-tRNA synthetase: PAEH1_12355.
* L-Aspartate => L-Aspartyl-tRNA(Asp). tRNA(Asp) + L-Aspartate + ATP <=> L-Aspartyl-tRNA(Asp) + Diphosphate + AMP (R05577, EC 6.1.1.12). Catalysed by aspartyl-tRNA synthetase: PAEH1_07640.
* L-Serine => L-Seryl-tRNA(Sec). ATP + L-Serine + tRNA(Sec) <=> AMP + Diphosphate + L-Seryl-tRNA(Sec) (R08218, EC 6.1.1.11). Catalysed by seryl-tRNA synthetase: PAEH1_05525.
* L-Seryl-tRNA(Sec) => L-Selenocysteinyl-tRNA(Sec). L-Seryl-tRNA(Sec) + Selenophosphoric acid <=> L-Selenocysteinyl-tRNA(Sec) + Orthophosphate (R08219, EC 2.9.1.1). Catalysed by L-seryl-tRNA(Ser) seleniumtransferase: PAEH1_00675.

Other genes on the map:
* PAEH1_06090: tRNA-Ala [K14218]
* PAEH1_06115: tRNA-Ala [K14218]
* PAEH1_11105: tRNA-Ala [K14218]
* PAEH1_12810: tRNA-Ala [K14218]
* PAEH1_01345: tRNA-Arg [K14219]
* PAEH1_02805: tRNA-Arg [K14219]
* PAEH1_10340: tRNA-Arg [K14219]
* PAEH1_11865: tRNA-Arg [K14219]
* PAEH1_12210: tRNA-Arg [K14219]
* PAEH1_13105: tRNA-Asn [K14220]
* PAEH1_11085: tRNA-Asp [K14221]
* PAEH1_11095: tRNA-Asp [K14221]
* PAEH1_05840: tRNA-Cys [K14222]
* PAEH1_10945: tRNA-Gln [K14223]
* PAEH1_11090: tRNA-Glu [K14224]
* PAEH1_11100: tRNA-Glu [K14224]
* PAEH1_05785: tRNA-Gly [K14225]
* PAEH1_08200: tRNA-Gly [K14225]
* PAEH1_10735: tRNA-Gly [K14225]
* PAEH1_11885: tRNA-His [K14226]
* PAEH1_06095: tRNA-Ile [K14227]
* PAEH1_06120: tRNA-Ile [K14227]
* PAEH1_12805: tRNA-Ile [K14227]
* PAEH1_00775: tRNA-Leu [K14228]
* PAEH1_03150: tRNA-Leu [K14228]
* PAEH1_05395: tRNA-Leu [K14228]
* PAEH1_05420: tRNA-Leu [K14228]
* PAEH1_10660: tRNA-Leu [K14228]
* PAEH1_11475: tRNA-Lys [K14229]
* PAEH1_00370: tRNA-Met [K14230]
* PAEH1_03795: tRNA-Met [K14230]
* PAEH1_12470: tRNA-Met [K14230]
* PAEH1_12495: tRNA-Met [K14230]
* PAEH1_09935: tRNA-Phe [K14231]
* PAEH1_01595: tRNA-Pro [K14232]
* PAEH1_11850: tRNA-Pro [K14232]
* PAEH1_05415: tRNA-Ser [K14233]
* PAEH1_05500: tRNA-Ser [K14233]
* PAEH1_06485: tRNA-Ser [K14233]
* PAEH1_12050: tRNA-Ser [K14233]
* PAEH1_08195: tRNA-Thr [K14234]
* PAEH1_08735: tRNA-Thr [K14234]
* PAEH1_08180: tRNA-Trp [K14235]
* PAEH1_08205: tRNA-Tyr [K14236]
* PAEH1_00800: tRNA-Val [K14237]
* PAEH1_00805: tRNA-Val [K14237]
* PAEH1_01025: tRNA-Val [K14237]
* PAEH1_00685: tRNA-Sec [K14238]

This pathway is Aminoacyl-tRNA biosynthesis - Paenalcaligenes hominis.
KEGG pathway phn00970
Class: Genetic Information Processing > Translation
